Organism: Lentibacter algarum. Proteins placed by automatic annotation (unreviewed entries).

Member: glucosamine-1-phosphate N-acetyltransferase (EC 2.3.1.157); UDP-N-acetylglucosamine diphosphorylase (EC 2.7.7.23). Genes: glmU (SAMN05444486_101993, A0A1H3IC33)
  alpha-D-glucosamine 1-phosphate + acetyl-CoA = N-acetyl-alpha-D-glucosamine 1-phosphate + CoA + H(+) [RHEA:13725]
  N-acetyl-alpha-D-glucosamine 1-phosphate + UTP + H(+) = UDP-N-acetyl-alpha-D-glucosamine + diphosphate [RHEA:13509]

Pathway: LPS lipid A biosynthesis (bacterial outer membrane biogenesis) in Lentibacter algarum.
